Organism: Vreelandella aquamarina. Proteins placed by automatic annotation (unreviewed entries).

Sub-pathway: L-valine from pyruvate
Step 1 of 4: acetolactate synthase (EC 2.2.1.6). Genes: ilvH (HMEPL2_18070, A0A1N6DJM5), ilvI (HMEPL2_18080, A0A6F8XEF0)
  2 pyruvate + H(+) = (2S)-2-acetolactate + CO2 [RHEA:25249]
Step 2 of 4: ketol-acid reductoisomerase (NADP(+)) (EC 1.1.1.86); ketol-acid reductoisomerase [NAD(P)(+)] (EC 1.1.1.383). Genes: ilvC (HMEPL2_18050, A0A1N6JJH7)
  (2R)-2,3-dihydroxy-3-methylbutanoate + NADP(+) = (2S)-2-acetolactate + NADPH + H(+) [RHEA:22068]
  (2R,3R)-2,3-dihydroxy-3-methylpentanoate + NADP(+) = (S)-2-ethyl-2-hydroxy-3-oxobutanoate + NADPH + H(+) [RHEA:13493]
Step 3 of 4: dihydroxy-acid dehydratase (EC 4.2.1.9). Genes: ilvD_1 (HMEPL2_10690, A0A6F8X9F2)
  (2R)-2,3-dihydroxy-3-methylbutanoate = 3-methyl-2-oxobutanoate + H2O [RHEA:24809]
  (2R,3R)-2,3-dihydroxy-3-methylpentanoate = (S)-3-methyl-2-oxopentanoate + H2O [RHEA:27694]
Step 3 of 4: dihydroxy-acid dehydratase (EC 4.2.1.9). Genes: ilvD_2 (HMEPL2_12480, A0A6F8XCT7)
  (2R,3R)-2,3-dihydroxy-3-methylpentanoate = (S)-3-methyl-2-oxopentanoate + H2O [RHEA:27694]
  (2R)-2,3-dihydroxy-3-methylbutanoate = 3-methyl-2-oxobutanoate + H2O [RHEA:24809]
Step 4 of 4: branched-chain-amino-acid transaminase (EC 2.6.1.42). Genes: ilvE_2 (HMEPL2_32160, A0A6F8XGG7)
  L-valine + 2-oxoglutarate = 3-methyl-2-oxobutanoate + L-glutamate [RHEA:24813]
  L-leucine + 2-oxoglutarate = 4-methyl-2-oxopentanoate + L-glutamate [RHEA:18321]
  L-isoleucine + 2-oxoglutarate = (S)-3-methyl-2-oxopentanoate + L-glutamate [RHEA:24801]
Step 4 of 4: branched-chain-amino-acid transaminase (EC 2.6.1.42). Genes: ilvE_1 (HMEPL2_30750, A0A6F8XG20)
  L-valine + 2-oxoglutarate = 3-methyl-2-oxobutanoate + L-glutamate [RHEA:24813]
  L-isoleucine + 2-oxoglutarate = (S)-3-methyl-2-oxopentanoate + L-glutamate [RHEA:24801]
  L-leucine + 2-oxoglutarate = 4-methyl-2-oxopentanoate + L-glutamate [RHEA:18321]

Pathway: L-valine biosynthesis (amino-acid biosynthesis) in Vreelandella aquamarina.
